A KEGG organism pathway
Organism: Fimbriimonas sp. LA-C6 (Prokaryotes > Bacteria > Armatimonadota > Fimbriimonadales)
Genes are placed on KEGG's reference pathway by orthology. The organism may not use every step.
Only part of this genome's gene assignments is listed here.

Genes
- xcpT (DWLAC6_05560): general secretion pathway protein G [K02456]

The pathway described above: Bacterial secretion system - Fimbriimonas sp. LA-C6
KEGG pathway fim03070
Class: Environmental Information Processing > Membrane transport
